Two-component system - Aeromonas rivipollensis
KEGG pathway arv02020
Organism: Aeromonas rivipollensis (Prokaryotes > Bacteria > other Gammaproteobacteria > Aeromonas)
Projected from a reference pathway through KEGG orthologs, so not all of it need apply to this organism.
Class: Environmental Information Processing > Signal transduction

Two-component signal transduction systems enable bacteria to sense, respond, and adapt to changes in their environment or in their intracellular state. Each two-component system consists of a sensor protein-histidine kinase (HK) and a response regulator (RR). In the prototypical two-component pathway, the sensor HK phosphorylates its own conserved His residue in response to a signal(s) in the environment. Subsequently, the phosphoryl group of HK is transferred onto a specific Asp residue on the RR. The activated RR can then effect changes in cellular physiology, often by regulating gene expression. Two-component pathways thus often enable cells to sense and respond to stimuli by inducing changes in transcription.

Interactions and regulation (reference wiring, genes placed by orthology):
* Key: -> activation, -| inhibition, => induced expression, =| repressed expression, --- binding, -+- dissociation, ..> indirect effect, -/- lost interaction, ... state change.
* Orthophosphate is linked to phoR (relation type not given)
* phoR -> phoB (phosphorylation)
* phoB => C7N77_11475 [ALP]/C7N77_11480 [ALP]
* Nitrate/Nitrite is linked to C7N77_17930 [narQ] (relation type not given)
* C7N77_17930 [narQ] -> C7N77_17935 [narP] (phosphorylation)
* Magnesium cation is linked to C7N77_10985 [phoQ] (relation type not given)
* C7N77_10985 [phoQ] -> C7N77_10990 [phoP] (phosphorylation)
* Polymyxin B is linked to C7N77_10985 [phoQ] (relation type not given)
* Potassium cation is linked to C7N77_03030 [envZ] (relation type not given)
* C7N77_03030 [envZ] -> C7N77_03035 [ompR] (phosphorylation)
* D-Glucose 6-phosphate is linked to C7N77_11440 [uhpC] (relation type not given)
* C7N77_11440 [uhpC] -> C7N77_11445 [uhpB]
* C7N77_11445 [uhpB] -> C7N77_11450 [uhpA] (phosphorylation)
* C7N77_11450 [uhpA] => C7N77_10405 [uhpT]
* C7N77_04980 [rstB] -> C7N77_04985 [rstA] (phosphorylation)
* C7N77_03620 [cpxA] -> C7N77_03615 [cpxR] (phosphorylation)
* C7N77_04265 [creC] -> C7N77_04270 [creB] (phosphorylation)
* D-Glucose is linked to C7N77_10170 [rcsF] (relation type not given)
* csrA => C7N77_07465 [barA]
* C7N77_07465 [barA] -> C7N77_11565 [uvrY] (phosphorylation)
* Copper is linked to C7N77_15065 [cusS] (relation type not given)
* C7N77_15065 [cusS] -> C7N77_15070 [cusR] (phosphorylation)
* C7N77_15070 [cusR] => C7N77_10670 [cusF]; C7N77_10680 [cusB]; C7N77_10675 [cusA]
* Trimethylamine N-oxide is linked to torS (relation type not given)
* torS -> C7N77_20005 [torR] (phosphorylation)
* C7N77_20005 [torR] => C7N77_20010 [torC]/C7N77_05530 [torC]; C7N77_20015 [torA]; C7N77_20020 [torD]
* L-Noradrenaline/L-Adrenaline -> C7N77_19490 [qseC]
* C7N77_19490 [qseC] -> C7N77_19485 [qseB] (phosphorylation)
* C7N77_19485 [qseB] => C7N77_14350 [fliC]/C7N77_17195 [fliC]/C7N77_17200 [fliC]; C7N77_18750 [fliA]; C7N77_19900 [motA]/C7N77_18725 [motA]/C7N77_12840 [motA]
* Potassium cation -> C7N77_04045 [kdpD]
* C7N77_04045 [kdpD] -> C7N77_04050 [kdpE] (phosphorylation)
* C7N77_04050 [kdpE] => C7N77_04030 [kdpA]; kdpB; C7N77_04040 [kdpC]
* Ubiquinone/Menaquinone/2-Demethylmenaquinone -| C7N77_08080 [arcB]
* C7N77_08080 [arcB] -> C7N77_10195 [arcA] (phosphorylation)
* C7N77_09230 [glnD] -> C7N77_01045 [glnB]
* C7N77_01045 [glnB] -> C7N77_03195 [glnL]
* C7N77_03195 [glnL] -> C7N77_03200 [glnG] (phosphorylation)
* C7N77_03200 [glnG] => glnA/C7N77_05050 [glnA]
* Nitrogen is linked to C7N77_03195 [glnL] (relation type not given)
* C7N77_06130 [rpoN] => C7N77_06405 [pilA]
* L-Noradrenaline/L-Adrenaline is linked to C7N77_19490 [qseC] (relation type not given)
* C7N77_19490 [qseC] -> C7N77_05465 [glrK] (indirect effect)
* C7N77_05465 [glrK] -> the complex of C7N77_05475 [glrR] + C7N77_06130 [rpoN] (phosphorylation)
* the complex of C7N77_18735 [cheA] + C7N77_07680 [aer] group (C7N77_07680 [aer], C7N77_00690 [aer], C7N77_12320 [aer], C7N77_18900 [aer], C7N77_19425 [mcp], C7N77_06450 [mcp], C7N77_06510 [mcp], C7N77_20135 [mcp], C7N77_16135 [mcp], C7N77_20450 [mcp], C7N77_07305 [mcp], C7N77_16530 [mcp], C7N77_17040 [mcp], C7N77_08105 [mcp], C7N77_17095 [mcp], C7N77_13250 [mcp], C7N77_17830 [mcp], C7N77_09100 [mcp], C7N77_18505 [mcp], C7N77_00815 [mcp], C7N77_05285 [mcp], C7N77_05340 [mcp], C7N77_14345 [mcp], C7N77_05925 [mcp], C7N77_05990 [mcp], C7N77_10290 [mcp]) + C7N77_18705 [cheW]/C7N77_18710 [cheW] -> C7N77_18745 [cheY]; C7N77_18730 [cheB]; C7N77_11205 [cheV]/C7N77_08450 [cheV]/C7N77_20650 [cheV] (phosphorylation)
* C7N77_18730 [cheB] -| C7N77_07680 [aer] group (demethylation)
* C7N77_11210 [cheR] -> C7N77_07680 [aer] group (methylation)
* Tetrathionate is linked to C7N77_08565 [ttrS] (relation type not given)
* C7N77_08565 [ttrS] -> C7N77_08560 [ttrR] (phosphorylation)
* C7N77_08560 [ttrR] => C7N77_08580 [ttrA]; C7N77_08570 [ttrB]; C7N77_08575 [ttrC]
* C7N77_11295 [flrA] => C7N77_11300 [flrB]
* C7N77_11300 [flrB] -> C7N77_11305 [flrC] (phosphorylation)
* C7N77_06130 [rpoN] => C7N77_11300 [flrB]
* flgM -| C7N77_18750 [fliA]

Genes:
* phoR (C7N77_09595): two-component system sensor histidine kinase PhoR [K07636; EC 2.7.13.3]
* phoB (C7N77_09590): phosphate regulon transcriptional regulatory protein PhoB [K07657]
* C7N77_11475: alkaline phosphatase [K01077; EC 3.1.3.1]
* C7N77_11480: alkaline phosphatase [K01077; EC 3.1.3.1]
* C7N77_09600: phosphate-binding protein [K02040]
* C7N77_10985: GHKL domain-containing protein [K07637; EC 2.7.13.3]
* C7N77_10990: DNA-binding response regulator [K07660]
* C7N77_03030: two-component system sensor histidine kinase EnvZ [K07638; EC 2.7.13.3]
* C7N77_03035: two-component system response regulator OmpR [K07659]
* C7N77_03620: histidine kinase [K07640; EC 2.7.13.3]
* C7N77_03615: DNA-binding response regulator [K07662]
* C7N77_04980: two-component system sensor histidine kinase RstB [K07639; EC 2.7.13.3]
* C7N77_04985: two-component system response regulator RstA [K07661]
* C7N77_04265: two-component system sensor histidine kinase CreC [K07641; EC 2.7.13.3]
* C7N77_04270: two-component system response regulator CreB [K07663]
* C7N77_15065: two-component sensor histidine kinase [K07644; EC 2.7.13.3]
* C7N77_15070: DNA-binding response regulator [K07665]
* C7N77_10670: secretion protein HlyD [K07810]
* C7N77_10680: efflux RND transporter periplasmic adaptor subunit [K07798]
* C7N77_10675: CusA/CzcA family heavy metal efflux RND transporter [K07787]
* C7N77_19490: two-component sensor histidine kinase [K07645; EC 2.7.13.3]
* C7N77_19485: DNA-binding response regulator [K07666]
* C7N77_14350: flagellin [K02406]
* C7N77_17195: flagellin [K02406]
* C7N77_17200: flagellin [K02406]
* C7N77_18750: RNA polymerase sigma factor FliA [K02405]
* C7N77_19900: flagellar motor protein PomA [K02556]
* C7N77_18725: flagellar motor protein [K02556]
* C7N77_12840: flagellar motor protein [K02556]
* C7N77_04045: sensor histidine kinase [K07646; EC 2.7.13.3]
* C7N77_04050: DNA-binding response regulator [K07667]
* C7N77_04030: potassium-transporting ATPase subunit KdpA [K01546]
* kdpB (C7N77_04035): K(+)-transporting ATPase subunit B [K01547; EC 7.2.2.6]
* C7N77_04040: potassium-transporting ATPase subunit C [K01548]
* torS (C7N77_19995): TMAO reductase system sensor histidine kinase/response regulator TorS [K07647; EC 2.7.13.3]
* C7N77_20005: two-component system response regulator TorR [K07772]
* C7N77_20010: pentaheme c-type cytochrome TorC [K03532]
* C7N77_05530: cytochrome C [K03532]
* C7N77_20015: trimethylamine-N-oxide reductase TorA [K07811; EC 1.7.2.3]
* C7N77_20020: molecular chaperone TorD [K03533]
* C7N77_08080: aerobic respiration two-component sensor histidine kinase ArcB [K07648; EC 2.7.13.3]
* C7N77_10195: two-component system response regulator ArcA [K07773]
* C7N77_13270: tripartite tricarboxylate transporter TctA [K07793]
* C7N77_13275: tripartite tricarboxylate transporter TctB family protein [K07794]
* C7N77_13280: tripartite tricarboxylate transporter substrate-binding protein [K07795]
* C7N77_06725: cytochrome B [K02259; EC 1.17.99.9]
* C7N77_04110: chromosomal replication initiator protein DnaA [K02313]
* C7N77_18425: anaerobic C4-dicarboxylate transporter [K07792]
* C7N77_09545: malate dehydrogenase [K00027; EC 1.1.1.38]
* C7N77_10320: NAD-dependent malic enzyme [K00027; EC 1.1.1.38]
* C7N77_09725: NAD-dependent malic enzyme [K00027; EC 1.1.1.38]
* C7N77_09540: citrate:sodium symporter [K11616]
* C7N77_17930: nitrate/nitrite two-component system sensor histidine kinase NarQ [K07674; EC 2.7.13.3]
* C7N77_17935: two-component system response regulator NarL [K07685]
* C7N77_19430: fumarate reductase (quinol) flavoprotein subunit [K00244; EC 1.3.5.1]
* C7N77_19435: succinate dehydrogenase/fumarate reductase iron-sulfur subunit [K00245; EC 1.3.5.1]
* C7N77_19440: fumarate reductase subunit C [K00246]
* C7N77_19445: fumarate reductase subunit D [K00247]
* C7N77_11440: MFS transporter family glucose-6-phosphate receptor UhpC [K07783]
* C7N77_11445: signal transduction histidine-protein kinase/phosphatase UhpB [K07675; EC 2.7.13.3]
* C7N77_11450: transcriptional regulator UhpA [K07686]
* C7N77_10405: hexose-6-phosphate:phosphate antiporter [K07784]
* C7N77_10170: exopolysaccharide biosynthesis protein [K06080]
* C7N77_07465: two-component sensor histidine kinase BarA [K07678; EC 2.7.13.3]
* C7N77_11565: two-component system response regulator UvrY [K07689]
* csrA (C7N77_01630): carbon storage regulator [K03563]
* C7N77_09995: virulence sensor protein BvgS [K07679; EC 2.7.13.3]
* C7N77_08095: histidine kinase [K07679; EC 2.7.13.3]
* C7N77_13915: histidine kinase [K07679; EC 2.7.13.3]
* C7N77_12195: molecular chaperone FimC [K07346]
* C7N77_12200: fimbrial protein FimD [K07347]
* C7N77_19390: fimbrial biogenesis outer membrane usher protein [K07347]
* C7N77_09230: [protein-PII] uridylyltransferase [K00990; EC 2.7.7.59]
* C7N77_01045: nitrogen regulatory protein P-II [K04751]
* C7N77_03195: nitrogen regulation protein NR(II) [K07708; EC 2.7.13.3]
* C7N77_03200: nitrogen regulation protein NR(I) [K07712]
* glnA (C7N77_03185): glutamate--ammonia ligase [K01915; EC 6.3.1.2]
* C7N77_05050: glutamine synthetase [K01915; EC 6.3.1.2]
* C7N77_14725: acetyl-CoA C-acyltransferase [K00626; EC 2.3.1.9]
* C7N77_19100: C4-dicarboxylate transporter DctA [K11103]
* C7N77_06130: RNA polymerase factor sigma-54 [K03092]
* C7N77_06405: pilus assembly protein TapA [K02650]
* C7N77_05465: histidine kinase [K07711; EC 2.7.13.3]
* C7N77_05475: two-component system response regulator GlrR [K07715]
* C7N77_16260: hydrogenase 2 small subunit [K06282; EC 1.12.99.6]
* C7N77_11210: chemotaxis protein CheR [K00575; EC 2.1.1.80]
* C7N77_19425: methyl-accepting chemotaxis protein [K03406]
* C7N77_06450: methyl-accepting chemotaxis protein [K03406]
* C7N77_06510: methyl-accepting chemotaxis protein [K03406]
* C7N77_20135: chemotaxis protein [K03406]
* C7N77_16135: methyl-accepting chemotaxis protein [K03406]
* C7N77_20450: methyl-accepting chemotaxis protein [K03406]
* C7N77_07305: methyl-accepting chemotaxis protein [K03406]
* C7N77_16530: methyl-accepting chemotaxis protein [K03406]
* C7N77_17040: hypothetical protein [K03406]
* C7N77_08105: methyl-accepting chemotaxis protein [K03406]
* C7N77_17095: methyl-accepting chemotaxis protein [K03406]
* C7N77_13250: methyl-accepting chemotaxis protein [K03406]
* C7N77_17830: methyl-accepting chemotaxis protein [K03406]
* C7N77_09100: methyl-accepting chemotaxis protein [K03406]
* C7N77_18505: methyl-accepting chemotaxis protein [K03406]
* C7N77_00815: chemotaxis protein [K03406]
* C7N77_05285: methyl-accepting chemotaxis protein [K03406]
* C7N77_05340: methyl-accepting chemotaxis protein [K03406]
* C7N77_14345: methyl-accepting chemotaxis protein [K03406]
* C7N77_05925: methyl-accepting chemotaxis protein [K03406]
* C7N77_05990: methyl-accepting chemotaxis protein [K03406]
* C7N77_10290: hypothetical protein [K03406]
* C7N77_07680: chemotaxis protein [K03776]
* C7N77_00690: chemotaxis protein [K03776]
* C7N77_12320: aerotaxis receptor Aer [K03776]
* C7N77_18900: aerotaxis receptor Aer [K03776]
* C7N77_18705: chemotaxis protein CheW [K03408]
* C7N77_18710: chemotaxis protein CheW [K03408]
* C7N77_18735: chemotaxis protein CheA [K03407; EC 2.7.13.3]
* C7N77_18745: chemotaxis protein CheY [K03413]
* C7N77_18730: chemotaxis response regulator protein-glutamate methylesterase [K03412; EC 3.1.1.61, 3.5.1.44]
* C7N77_11205: chemotaxis protein CheV [K03415]
* C7N77_08450: chemotaxis protein CheV [K03415]
* C7N77_20650: chemotaxis protein CheW [K03415]
* C7N77_07745: TetR/AcrR family transcriptional regulator [K10913]
* C7N77_08565: sensor histidine kinase [K13040; EC 2.7.13.3]
* C7N77_08560: DNA-binding response regulator [K13041]
* C7N77_08580: tetrathionate reductase subunit TtrA [K08357]
* C7N77_08570: tetrathionate reductase subunit B [K08358]
* C7N77_08575: polysulfide reductase [K08359]
* C7N77_11295: sigma-54-dependent Fis family transcriptional regulator [K10941]
* C7N77_11300: PAS domain-containing sensor histidine kinase [K10942; EC 2.7.13.3]
* C7N77_11305: sigma-54-dependent Fis family transcriptional regulator [K10943]
* C7N77_08410: cAMP-activated global transcriptional regulator CRP [K10914]
* C7N77_20600: glutaminase [K01425; EC 3.5.1.2]
* petA (C7N77_06230): ubiquinol-cytochrome c reductase iron-sulfur subunit [K00411; EC 7.1.1.8]
* C7N77_06235: cytochrome b [K00412]
* C7N77_06240: cytochrome c1 [K00413]
* ccoN (C7N77_14040): cytochrome-c oxidase, cbb3-type subunit I [K00404; EC 7.1.1.9]
* ccoO (C7N77_14035): cytochrome-c oxidase, cbb3-type subunit II [K00405]
* C7N77_14030: CcoQ/FixQ family Cbb3-type cytochrome c oxidase assembly chaperone [K00407]
* ccoP (C7N77_14025): cytochrome-c oxidase, cbb3-type subunit III [K00406]
* C7N77_00615: cytochrome d terminal oxidase subunit 1 [K00425; EC 7.1.1.7]
* C7N77_17660: cytochrome d terminal oxidase subunit 1 [K00425; EC 7.1.1.7]
* cydB (C7N77_00610): cytochrome d ubiquinol oxidase subunit II [K00426; EC 7.1.1.7]
* cydB (C7N77_17655): cytochrome d ubiquinol oxidase subunit II [K00426; EC 7.1.1.7]
* C7N77_00605: cytochrome bd-I oxidase subunit CydX [K00424; EC 7.1.1.7]
* C7N77_17650: cytochrome bd-I oxidase subunit CydX [K00424; EC 7.1.1.7]
* C7N77_01905: outer membrane channel protein TolC [K12340]
* C7N77_17950: hybrid sensor histidine kinase/response regulator [K20974; EC 2.7.13.3]
* flgM (C7N77_11195): flagellar biosynthesis anti-sigma factor FlgM [K02398]
